Cysteine and methionine metabolism in Mycolicibacterium smegmatis MC2 155
Subsystem of KBase model GCF_000015005.1, a genome-scale metabolic model of Mycolicibacterium smegmatis MC2 155. It holds 14 reactions and 18 genes.
The model file names no subsystems; reactions are grouped by the subsystem or pathway that their identifiers have in BiGG, VMH, KEGG or MetaCyc, so a group may be only a fragment of its pathway.

- H2O + 5-Methylthioadenosine <=> Adenine + 5-Methylthio-D-ribose in the cytosol. Methylthioadenosine methylthioribohydrolase (EC 3.2.2.16, 3.2.2.9), encoded by MSMEG_1753.
- Phosphate + 5-Methylthioadenosine <=> Adenine + methylthioribose-1-phosphate in the cytosol. S-methyl-5'-thioadenosine:phosphate S-methyl-5-thio-alpha-D-ribosyl-transferase (EC 2.4.2.28), encoded by MSMEG_0990.
- H2O + S-Adenosyl-homocysteine <=> Adenine + S-Ribosylhomocysteine in the cytosol. S-Adenosyl-L-homocysteine homocysteinylribohydrolase (EC 3.2.2.9), encoded by MSMEG_1753.
- Acetyl-CoA + L-Homoserine => CoA + O-Acetyl-L-homoserine in the cytosol. Acetyl-CoA:L-homoserine O-acetyltransferase (EC 2.3.1.31), encoded by MSMEG_1651 and MSMEG_6772.
- H2S2O3 + O-Acetyl-L-homoserine + trdrd => Acetate + H+ + Sulfite + Homocysteine + trdox in the cytosol. O-acetyl-L-homoserine acetate-lyase (L-homocysteine forming), encoded by MSMEG_0239 and MSMEG_0769 and MSMEG_1652.
- Homocysteine + 5-Methyltetrahydropteroyltri-L-glutamate <=> L-Methionine + Tetrahydropteroyltri-L-glutamate in the cytosol. 5-Methyltetrahydropteroyltri-L-glutamate:L-homocysteine S-methyltransferase (EC 2.1.1.14), encoded by MSMEG_6638.
- H2O + ATP + L-Methionine => Phosphate + PPi + S-Adenosyl-L-methionine + H+ in the cytosol. ATP:L-methionine S-adenosyltransferase (EC 2.5.1.6), encoded by MSMEG_3055.
- H2O + L-Methionine + trdox <=> L-Methionine S-oxide + trdrd in the cytosol. L-methionine:oxidized-thioredoxin S-oxidoreductase (EC 1.8.4.13, 1.8.4.14), encoded by MSMEG_4417 and MSMEG_6477.
- L-Glutamate + 4-methylthio 2-oxobutyrate <=> 2-Oxoglutarate + L-Methionine in the cytosol. 2-keto-4-methylthiobutyrate transamination (EC 2.6.1.5, 2.6.1.57), encoded by MSMEG_5725.
- Homocysteine + 5-Methyltetrahydrofolate <=> L-Methionine + Tetrahydrofolate in the cytosol. 5-Methyltetrahydrofolate:L-homocysteine S-methyltransferase (EC 2.1.1.13), encoded by MSMEG_6542 and MSMEG_4185.
- H2S + O-Acetyl-L-homoserine => Acetate + Homocysteine in the cytosol. O-acetyl-L-homoserine:hydrogen sulfide S-(3-amino-3-carboxypropyl)transferase (EC 2.5.1.49, 4.2.99.10), encoded by MSMEG_0239 and MSMEG_0769 and MSMEG_1652.
- H2S + O-Acetyl-L-serine => Acetate + L-Cysteine in the cytosol. O3-acetyl-L-serine:hydrogen-sulfide 2-amino-2-carboxyethyltransferase (EC 2.5.1.47, 2.5.1.65), encoded by MSMEG_4905 and MSMEG_6203.
- H2O + L-Cysteine => NH3 + Pyruvate + H+ + H2S in the cytosol. L-Cysteine hydrogen-sulfide-lyase (deaminating; pyruvate-forming) (EC 4.1.99.1, 4.4.1.1, 4.4.1.28), encoded by MSMEG_2394 and MSMEG_5265.
- H2S + O-Succinyl-L-homoserine => Succinate + Homocysteine in the cytosol. O4-succinyl-L-homoserine:hydrogen sulfide S-(3-amino-3-carboxypropyl)transferase (EC 2.5.1.-, 2.5.1.48), encoded by MSMEG_0239 and MSMEG_0769 and MSMEG_1652.